A KEGG organism pathway
Organism: Micromonospora halotolerans (Prokaryotes > Bacteria > Actinomycetota > Micromonospora)
Genes are placed on KEGG's reference pathway by orthology. The organism may not use every step.

## Reaction sequence 1
1) L-Valine <=> 3-Methyl-2-oxobutanoic acid. L-Valine + 2-Oxoglutarate <=> 3-Methyl-2-oxobutanoic acid + L-Glutamate (R01214, EC 2.6.1.42). Catalysed by branched-chain amino acid aminotransferase: RMN56_04940.
2) 3-Methyl-2-oxobutanoic acid => 2-Dehydropantoate. 5,10-Methylenetetrahydrofolate + 3-Methyl-2-oxobutanoic acid + H2O <=> Tetrahydrofolate + 2-Dehydropantoate (R01226, EC 2.1.2.11). Catalysed by 3-methyl-2-oxobutanoate hydroxymethyltransferase: panB (RMN56_19920).
3) 2-Dehydropantoate <=> (R)-Pantoate. (R)-Pantoate + NADP+ <=> 2-Dehydropantoate + NADPH + H+ (R02472, EC 1.1.1.169). Catalysed by 2-dehydropantoate 2-reductase: RMN56_07450.
4) New starting compound: L-Aspartate => beta-Alanine. L-Aspartate <=> beta-Alanine + CO2 (R00489, EC 4.1.1.11). Catalysed by aspartate 1-decarboxylase: RMN56_13410.
5) (R)-Pantoate + beta-Alanine => Pantothenate. ATP + (R)-Pantoate + beta-Alanine <=> AMP + Diphosphate + Pantothenate (R02473, EC 6.3.2.1). Catalysed by pantoate--beta-alanine ligase: panC (RMN56_13405).

## Reaction sequence 2
1) Pantothenate => D-4'-Phosphopantothenate. ATP + Pantothenate <=> ADP + D-4'-Phosphopantothenate (R03018, EC 2.7.1.33). Catalysed by type III pantothenate kinase: RMN56_13435.
2) D-4'-Phosphopantothenate => (R)-4'-Phosphopantothenoyl-L-cysteine. CTP + D-4'-Phosphopantothenate + L-Cysteine <=> CMP + Diphosphate + (R)-4'-Phosphopantothenoyl-L-cysteine (R04231, EC 6.3.2.5). Catalysed by phosphopantothenoylcysteine decarboxylase / phosphopantothenate---cysteine ligase: coaBC (RMN56_00315).
3) (R)-4'-Phosphopantothenoyl-L-cysteine => Pantetheine 4'-phosphate. (R)-4'-Phosphopantothenoyl-L-cysteine <=> Pantetheine 4'-phosphate + CO2 (R03269, EC 4.1.1.36). Catalysed by phosphopantothenoylcysteine decarboxylase / phosphopantothenate---cysteine ligase: coaBC.
4) Pantetheine 4'-phosphate <=> Dephospho-CoA. ATP + Pantetheine 4'-phosphate <=> Diphosphate + Dephospho-CoA (R03035, EC 2.7.7.3). Catalysed by pantetheine-phosphate adenylyltransferase: coaD (RMN56_28155), coaD (RMN56_28265), coaD (RMN56_04675).
5) Dephospho-CoA => CoA. ATP + Dephospho-CoA <=> ADP + CoA (R00130, EC 2.7.1.24). Catalysed by dephospho-CoA kinase: coaE (RMN56_21455).

## Further reactions
* 3-Aminopropanal => beta-Alanine. 3-Aminopropanal + NAD+ + H2O <=> beta-Alanine + NADH + H+ (R00904, EC 1.2.1.3). Catalysed by aldehyde dehydrogenase (NAD+): RMN56_00665, RMN56_07640.
* CoA + Apo-[acyl-carrier protein] => Acyl-carrier protein + Adenosine 3',5'-bisphosphate. CoA + Apo-[acyl-carrier protein] <=> Adenosine 3',5'-bisphosphate + Acyl-carrier protein (R01625, EC 2.7.8.7, 2.7.8.-). Catalysed by holo-[acyl-carrier protein] synthase: RMN56_15635; 4'-phosphopantetheinyl transferase: RMN56_24415.
* Pyruvate => (S)-2-Acetolactate. (S)-2-Acetolactate + CO2 <=> 2 Pyruvate (R00226, EC 2.2.1.6). Catalysed by acetolactate synthase I/II/III large subunit: RMN56_04980; acetolactate synthase I/III small subunit: ilvN (RMN56_04975).
* (S)-2-Acetolactate => (R)-2,3-Dihydroxy-3-methylbutanoate. (R)-2,3-Dihydroxy-3-methylbutanoate + NADP+ <=> (S)-2-Acetolactate + NADPH + H+ (R04439, EC 1.1.1.86). Catalysed by ketol-acid reductoisomerase: ilvC (RMN56_04970).
* (R)-2,3-Dihydroxy-3-methylbutanoate => 3-Methyl-2-oxobutanoic acid. (R)-2,3-Dihydroxy-3-methylbutanoate <=> 3-Methyl-2-oxobutanoic acid + H2O (R04441, EC 4.2.1.9). Catalysed by dihydroxy-acid dehydratase: ilvD (RMN56_04990).
* 5,6-Dihydrouracil => 3-Ureidopropionate. 5,6-Dihydrouracil + H2O <=> 3-Ureidopropionate (R02269, EC 3.5.2.2). Catalysed by dihydropyrimidinase: hydA (RMN56_28060).
* 3-Ureidopropionate => beta-Alanine. 3-Ureidopropionate + H2O <=> beta-Alanine + CO2 + Ammonia (R00905, EC 3.5.1.6). Catalysed by beta-ureidopropionase: RMN56_28055; beta-ureidopropionase / N-carbamoyl-L-amino-acid hydrolase: RMN56_05460.
* Pantetheine => Pantetheine 4'-phosphate. ATP + Pantetheine <=> ADP + Pantetheine 4'-phosphate (R02971, EC 2.7.1.33). Catalysed by type III pantothenate kinase: RMN56_13435.
* N-((R)-Pantothenoyl)-L-cysteine => (R)-4'-Phosphopantothenoyl-L-cysteine. ATP + N-((R)-Pantothenoyl)-L-cysteine <=> ADP + (R)-4'-Phosphopantothenoyl-L-cysteine (R04391, EC 2.7.1.33). Catalysed by type III pantothenate kinase: RMN56_13435.

Name of this pathway: Pantothenate and CoA biosynthesis - Micromonospora halotolerans
KEGG pathway mhaw00770
Class: Metabolism > Metabolism of cofactors and vitamins

## Modules complete in this genome
* Valine/isoleucine biosynthesis, pyruvate => valine / 2-oxobutanoate => isoleucine (M00019)
* Pantothenate biosynthesis, valine/L-aspartate => pantothenate (M00119)
* Coenzyme A biosynthesis, pantothenate => CoA (M00120)
